One subsystem of fwgem Scytosiphon promiscuus MALE, a genome-scale metabolic model of Scytosiphon promiscuus: 9 reactions and 28 genes.

1. (S)-Malate hydro-lyase
   (S)-malate <-> fumarate + H2O  (cytosol)
   Genes: (S_promiscuus_M_contig38_11667_1) or (S_promiscuus_M_contig25_7279_1) or (S_promiscuus_M_contig49_14146_1) or (S_promiscuus_M_contig3_9475_1) or (S_promiscuus_M_contig25_7280_1) or (S_promiscuus_M_contig107_1333_1) or (S_promiscuus_M_contig25_7277_1) or (S_promiscuus_M_contig107_1329_1) or (S_promiscuus_M_contig25_7276_1)

2. RXN-14971
   an electron-transfer quinone + succinate <-> an electron-transfer quinol + fumarate  (cytosol)
   Genes: (S_promiscuus_M_contig20_5968_1) or (S_promiscuus_M_contig60_16627_1) or (S_promiscuus_M_contig26_7677_1) or (S_promiscuus_M_contig19_4366_1)

3. L-Glutamate:NAD+ oxidoreductase (deaminating)
   H2O + L-glutamate + NAD+ <-> 2-oxoglutarate + ammonium + NADH + H+  (cytosol)
   Genes: S_promiscuus_M_contig3_9394_1

4. IDH (ambiguous)
   D-threo-isocitrate + NADP+ <-> 2-oxoglutarate + CO2 + NADPH  (cytosol)
   Genes: S_promiscuus_M_contig10_1212_1

5. (S)-malate:NAD+ oxidoreductase
   (S)-malate + NAD+ <-> oxaloacetate + NADH + H+  (cytosol)
   Genes: (S_promiscuus_M_contig7_17443_1) or (S_promiscuus_M_contig7_17309_1) or (S_promiscuus_M_contig9_19115_1) or (S_promiscuus_M_contig17_3836_1) or (S_promiscuus_M_contig9_18647_1)

6. Citrate oxaloacetate-lyase ((pro-3S)-CH2COO- -> acetyl-CoA)
   acetyl-CoA + H2O + oxaloacetate -> citrate + CoA + H+  (cytosol)
   Genes: S_promiscuus_M_contig2_5413_1

7. (R)-2-Methyl-3-oxopropanoyl-CoA CoA-carbonylmutase
   (R)-methylmalonyl-CoA <-> succinyl-CoA  (cytosol)
   Genes: S_promiscuus_M_contig5_14602_1

8. Succinate:CoA ligase (ADP-forming)
   succinate + CoA + ATP <-> succinyl-CoA + ADP + phosphate  (cytosol)
   Genes: (S_promiscuus_M_contig48_14131_1) or (S_promiscuus_M_contig50_15099_1)

9. Propanoyl-CoA:carbon-dioxide ligase (ADP-forming)
   ATP + propanoyl-CoA + hydrogencarbonate <-> H+ + (S)-methylmalonyl-CoA + phosphate + ADP  (cytosol)
   Genes: (S_promiscuus_M_contig57_15786_1) or (S_promiscuus_M_contig9_19088_1) or (S_promiscuus_M_contig2_5530_1) or (S_promiscuus_M_contig31_9952_1)

Subsystem: methylaspartate cycle